Organism: Desulfococcus multivorans DSM 2059. Proteins placed by automatic annotation (unreviewed entries).

Sub-pathway: pyridoxine 5'-phosphate from D-erythrose 4-phosphate
Step 3 of 5: phosphoserine transaminase (EC 2.6.1.52). Genes: serC (dsmv_1506, S7U1G3)
  4-(phosphooxy)-L-threonine + 2-oxoglutarate = (R)-3-hydroxy-2-oxo-4-phosphooxybutanoate + L-glutamate [RHEA:16573]
  O-phospho-L-serine + 2-oxoglutarate = 3-phosphooxypyruvate + L-glutamate [RHEA:14329]

Pathway: pyridoxine 5'-phosphate biosynthesis (cofactor biosynthesis) in Desulfococcus multivorans DSM 2059.
